Galactose metabolism in Pyruvatibacter mobilis

Class: Carbohydrate metabolism. Proteins placed by automatic annotation (unreviewed entries).

Member: UDP-glucose 4-epimerase (EC 5.1.3.2). Genes: galE (GTQ45_02770, A0A845Q8D8)
  UDP-alpha-D-glucose = UDP-alpha-D-galactose [RHEA:22168]
